EMBL GEMs Pediococcus claussenii ATCC BAA 344: Alternate Carbon Metabolism
Organism: Pediococcus claussenii ATCC BAA 344
61 reactions and 43 genes.
The model file names no subsystems; reactions are grouped by the subsystem or pathway that their identifiers have in BiGG, VMH, KEGG or MetaCyc, so a group may be only a fragment of its pathway.

- 5-Dehydro-D-gluconate + H+ + NADPH <=> D-Gluconate + NADP+ in the cytosol. 5-dehydro-D-gluconate reductase (EC 1.1.1.69), encoded by WP_014216180.1.
- ATP + D-Gluconate => 6-Phospho-D-gluconate + ADP + H+ in the cytosol. Gluconokinase (EC 2.7.1.12), encoded by WP_014215054.1.
- Arbutin 6-phosphate + H2O => D-Glucose 6-phosphate + Hydroquinone in the cytosol. Arbutin 6-phosphate glucohydrolase (EC 3.2.1.86), encoded by WP_014216210.1.
- D-Glucose 1-phosphate <=> D-Glucose 6-phosphate in the cytosol. Phosphoglucomutase (EC 5.4.2.5), encoded by WP_014215069.1 or WP_050899542.1.
- D-Glucose 6-phosphate + UDPglucose => H+ + Alpha,alpha'-Trehalose 6-phosphate + UDP in the cytosol. Alpha,alpha-trehalose-phosphate synthase (UDP-forming) (EC 2.4.1.15), no gene assigned.
- H2O + Alpha,alpha'-Trehalose 6-phosphate => D-Glucose 6-phosphate + D-Glucose in the cytosol. Trehalose-6-phosphate hydrolase (EC 3.2.1.93), encoded by WP_014214908.1 or WP_014216085.1.
- Adenosine + H2O => Adenine + D-Ribose in the cytosol. Adenosine hydrolase (EC 3.2.2.8), encoded by WP_014216091.1.
- ATP + D-Ribose => ADP + H+ + Alpha-D-Ribose 5-phosphate in the cytosol. Ribokinase (EC 2.7.1.15), encoded by WP_014215233.1.
- H2O + Alpha-D-Ribose 5-phosphate => Phosphate + D-Ribose in the cytosol. Ribose 5-phosphate phosphatase, encoded by WP_014214696.1.
- N-Acetyl-D-mannosamine + ATP => N-Acetyl-D-mannosamine 6-phosphate + ADP + H+ in the cytosol. N-acetyl-D-mannosamine kinase (EC 2.7.1.60), encoded by WP_014215030.1.
- N-Acetyl-D-mannosamine 6-phosphate <=> N-Acetyl-D-glucosamine 6-phosphate in the cytosol. N-acetylmannosamine 6-phosphate epimerase (EC 5.1.3.9), no gene assigned.
- N-Acetyl-D-glucosamine 6-phosphate + H2O => Acetate + D-Glucosamine 6-phosphate in the cytosol. N-acetylglucosamine-6-phosphate deacetylase (EC 3.5.1.25), encoded by WP_014214820.1.
- D-Glucosamine 6-phosphate + H2O => D-Fructose 6-phosphate + Ammonium in the cytosol. Glucosamine-6-phosphate deaminase (EC 3.5.99.6), encoded by WP_014214954.1.
- D-Fructose 6-phosphate + H2O => D-Fructose + Phosphate in the cytosol. D-fructose 6-phosphate phosphatase, encoded by WP_014214696.1.
- ATP + D-Fructose => ADP + D-Fructose 6-phosphate + H+ in the cytosol. Hexokinase (D-fructose:ATP) (EC 2.7.1.4), encoded by WP_014215936.1.
- D-Mannitol 1-phosphate + NAD+ <=> D-Fructose 6-phosphate + H+ + NADH in the cytosol. Mannitol-1-phosphate 5-dehydrogenase (EC 1.1.1.17), encoded by WP_014214961.1.
- D-Mannose 6-phosphate <=> D-Fructose 6-phosphate in the cytosol. Mannose-6-phosphate isomerase (EC 5.3.1.8), encoded by WP_014215139.1.
- D Arabinose <=> D-Ribulose in the cytosol. L-fucose isomerase (EC 5.3.1.3), encoded by WP_014215200.1.
- H2O + 6pgg c => D-Glucose 6-phosphate + D-Glucose in the cytosol. 6-phospho-beta-glucosidase, encoded by WP_014216210.1.
- Cytidine + H2O => Cytosine + D-Ribose in the cytosol. Cytidine hydrolase (EC 3.2.2.8), encoded by WP_014215895.1 or WP_014216091.1.
- 2-Dehydro-3-deoxy-D-gluconate + ATP => 2-Dehydro-3-deoxy-D-gluconate 6-phosphate + ADP + H+ in the cytosol. 2-dehydro-3-deoxygluconokinase (EC 2.7.1.45), encoded by WP_014216159.1.
- 2,4-Dihydroxyhept-2-enedioate => Pyruvate + Succinic semialdehyde in the cytosol. 2,4-dihydroxyhept-2-ene-1,7-dioic acid aldolase (EC 4.1.2.52), no gene assigned.
- ATP + Deoxyribose => 2-Deoxy-D-ribose 5-phosphate + ADP + H+ in the cytosol. Deoxyribokinase (EC 2.7.1.15), encoded by WP_014215233.1.
- 2-Deoxy-D-ribose 5-phosphate => Acetaldehyde + Glyceraldehyde 3-phosphate in the cytosol. Deoxyribose-phosphate aldolase (EC 4.1.2.4), no gene assigned.
- D-Tagatose 1,6-biphosphate <=> Dihydroxyacetone phosphate + Glyceraldehyde 3-phosphate in the cytosol. Tagatose-bisphosphate aldolase (EC 4.1.2.40), encoded by WP_014214576.1.
- Glycerol 3-phosphate + NADP+ <=> Dihydroxyacetone phosphate + H+ + NADPH in the cytosol. Glycerol-3-phosphate dehydrogenase (NADP) (EC 1.1.1.94), encoded by WP_014215032.1.
- Butanoyl-CoA + FAD + H2O + NAD+ => Acetoacetyl-CoA + FADH2 + H+ + NADH in the cytosol. Fatty acid oxidation (Butanoyl-CoA ), no gene assigned.
- H2O + Sucrose 6-phosphate => D-Fructose + D-Glucose 6-phosphate in the cytosol. Beta-fructofuranosidase (EC 3.2.1.26), no gene assigned.
- ATP + D-Fructose 1-phosphate => ADP + D-Fructose 1,6-bisphosphate + H+ in the cytosol. Fructose-1-phosphate kinase (EC 2.7.1.56), encoded by WP_014215297.1.
- H2O + Melibiose => D-Galactose + D-Glucose in the cytosol. A-galactosidase (melibiose) (EC 3.2.1.22), encoded by WP_014214785.1 or WP_014216074.1.
- ATP + D-Galactose <=> ADP + Alpha-D-Galactose 1-phosphate + H+ in the cytosol. Galactokinase (EC 2.7.1.6), encoded by WP_014216071.1.
- Alpha-D-Galactose 1-phosphate + UDPglucose <=> D-Glucose 1-phosphate + UDPgalactose in the cytosol. UDPglucose--hexose-1-phosphate uridylyltransferase (EC 2.7.7.12), no gene assigned.
- UDPglucose <=> UDPgalactose in the cytosol. UDPglucose 4-epimerase (EC 5.1.3.2), encoded by WP_014215004.1.
- Galactitol 1-phosphate + NAD+ <=> H+ + NADH + D-Tagatose 6-phosphate in the cytosol. Galactitol-1-phosphate dehydrogenase (EC 1.1.1.251, 1.1.1.), encoded by WP_014216244.1.
- ATP + D-Tagatose 6-phosphate => ADP + H+ + D-Tagatose 1,6-biphosphate in the cytosol. Phosphofructokinase (EC 2.7.1.56), encoded by WP_014215359.1.
- (3S)-3-Hydroxyadipyl-CoA + NAD+ <=> H+ + NADH + 3-Oxoadipyl-CoA in the cytosol. 3-hydroxyadipyl-CoA dehydrogenase (NAD+) (EC 1.1.1.35), no gene assigned.
- H+ + Hydroxypyruvate + NADH => (R)-Glycerate + NAD+ in the cytosol. Hydroxypyruvate reductase (NADH) (EC 1.1.1.81), encoded by WP_014215078.1 or WP_014215701.1 or WP_014216156.1.
- H+ + Hydroxypyruvate + NADPH => (R)-Glycerate + NADP+ in the cytosol. Hydroxypyruvate reductase (NADPH) (EC 1.1.1.81), encoded by WP_014215701.1 or WP_014216156.1.
- Myo-Inositol + NADP+ <=> H+ + NADPH + 2-Inosose in the cytosol. Ketoinositol reductase, no gene assigned.
- H2O + Lactose => D-Galactose + D-Glucose in the periplasm. B-galactosidase (EC 3.2.1.23), no gene assigned.
- H2O + L-Lactaldehyde + NAD+ => 2 H+ + L-Lactate + NADH in the cytosol. Lactaldehyde dehydrogenase (EC 1.2.1.22), no gene assigned.
- H2O + Maltoheptaose => D-Glucose + Maltohexaose in the cytosol. Maltodextrin glucosidase (maltoheptaose) (EC 3.2.1.20), encoded by WP_014214785.1 or WP_014214908.1.
- H2O + Maltohexaose => D-Glucose + Maltopentaose in the cytosol. Maltodextrin glucosidase (maltohexaose) (EC 3.2.1.20), encoded by WP_014214785.1 or WP_014214908.1.
- H2O + Maltopentaose => D-Glucose + Maltotetraose in the cytosol. Maltodextrin glucosidase (maltopentaose) (EC 3.2.1.74), encoded by WP_014214785.1 or WP_014214908.1.
- H2O + Maltotetraose => D-Glucose + Maltotriose in the cytosol. Maltodextrin glucosidase (maltotetraose), encoded by WP_014214785.1 or WP_014214908.1 or WP_014216120.1.
- H2O + Maltotriose => D-Glucose + Maltose in the cytosol. Maltodextrin glucosidase (maltotriose) (EC 3.2.1.20), encoded by WP_014214785.1 or WP_014214908.1 or WP_014216120.1.
- Trehalose <=> Maltose in the cytosol. Maltose trehalose isomerase (EC 5.4.99.16), encoded by WP_014216120.1.
- 2-Oxobutanoate + CoA => Formate + Propanoyl-CoA in the cytosol. 2-Oxobutanoate formate lyase (EC 2.3.1.54), encoded by WP_014214757.1 and WP_014214758.1.
- 2-Oxobutanoate + CoA + Ferredoxin (oxidized form 4:2) <=> CO2 + H+ + Propanoyl-CoA + Ferredoxin (reduced form 4:2) in the cytosol. Pyruvate synthase, no gene assigned.
- Phosphate + Propanoyl-CoA => CoA + Propanoyl phosphate in the cytosol. Phosphate acetyltransferase (EC 2.3.1.8), encoded by WP_014214963.1.
- ADP + Propanoyl phosphate <=> ATP + Propionate (n-C3:0) in the cytosol. Propionate kinase (EC 2.7.2.15), encoded by WP_014214962.1 or WP_014215788.1.
- ATP + CoA + Propionate (n-C3:0) => ADP + Phosphate + Propanoyl-CoA in the cytosol. Acetate-CoA ligase (ADP-forming) (EC 6.2.1.13), no gene assigned.
- 2-Phosphoglycolate + H2O => Glycolate + Phosphate in the cytosol. Phosphoglycolate phosphatase (EC 3.1.3.18), encoded by WP_014214724.1.
- D-Mannose 1-phosphate <=> D-Mannose 6-phosphate in the cytosol. Phosphomannomutase (EC 5.4.2.8), encoded by WP_014215036.1.
- H2O + D-Mannose 6-phosphate => D-Mannose + Phosphate in the cytosol. Mannose 6-phosphate phosphatase, encoded by WP_014214696.1.
- ATP + D-Mannose => ADP + H+ + D-Mannose 6-phosphate in the cytosol. Hexokinase (D-mannose:ATP) (EC 2.7.1.7), no gene assigned.
- (S)-Propane-1,2-diol => H2O + Propanal in the cytosol. Propanediol dehydratase (EC 4.2.1.28), encoded by WP_014215800.1 and WP_014215801.1 and WP_014215802.1.
- H2O + Sucrose => D-Fructose + D-Glucose in the cytosol. Sucrose hydrolyzing enzyme (EC 3.2.1.48), encoded by WP_014214908.1.
- H2O + Uridine => D-Ribose + Uracil in the cytosol. Uridine hydrolase (EC 3.2.2.3), encoded by WP_014215895.1 or WP_014216091.1.
- Glycerol 3-phosphate + H2O => Glycerol + Phosphate in the cytosol. Glycerol-3-phosphatase (EC 3.1.3.21), encoded by WP_014214696.1.
- ATP + Glycerol => ADP + Glycerol 3-phosphate + H+ in the cytosol. Glycerol kinase (EC 2.7.1.30), encoded by WP_014215784.1.

Genes: WP_014216180.1, WP_014216210.1, WP_014216091.1, WP_014214820.1, WP_014215030.1, WP_014215200.1, WP_014215895.1, WP_014216159.1, WP_014215233.1, WP_014214696.1, WP_014215297.1, WP_014215032.1, WP_014214954.1, WP_014216071.1, WP_014214785.1, WP_014216074.1, WP_014216244.1, WP_014215784.1, WP_014215054.1, WP_014215936.1, WP_014215078.1, WP_014215701.1, WP_014216156.1, WP_014214961.1, WP_014215139.1, WP_014214908.1, WP_014216120.1, WP_014214757.1, WP_014214758.1, WP_014215359.1, WP_014214724.1, WP_014215069.1, WP_050899542.1, WP_014215036.1, WP_014214962.1, WP_014215788.1, WP_014215800.1, WP_014215801.1, WP_014215802.1, WP_014214963.1, WP_014214576.1, WP_014216085.1, WP_014215004.1